Organism: Carpinus fangiana
Source: MapMan bin assignment (PLAZA 5.0)

Genes assigned to this bin (1):
- Cfa008547

MapMan bin: Vesicle trafficking > ER export trafficking > vesicle tethering > TRAPP-I tethering complex > component TRAPPC1/BET5
Identifier: 22.1.3.1.1
Parent bin: Vesicle trafficking > ER export trafficking > vesicle tethering > TRAPP-I tethering complex
